Organism: Ruminiclostridium papyrosolvens DSM 2782. Proteins placed by automatic annotation (unreviewed entries).

Sub-pathway: 5-aminolevulinate from L-glutamyl-tRNA(Glu)
Step 1 of 2: glutamyl-tRNA reductase (EC 1.2.1.70). Genes: hemA (Cpap_3370, F1T8W1)
  (S)-4-amino-5-oxopentanoate + tRNA(Glu) + NADP(+) = L-glutamyl-tRNA(Glu) + NADPH + H(+) [RHEA:12344]
Step 2 of 2: glutamate-1-semialdehyde 2,1-aminomutase (EC 5.4.3.8). Genes: hemL (Cpap_3376, F1T8W7)
  (S)-4-amino-5-oxopentanoate = 5-aminolevulinate [RHEA:14265]

Sub-pathway: coproporphyrinogen-III from 5-aminolevulinate
Step 1 of 4: porphobilinogen synthase (EC 4.2.1.24). Genes: Cpap_3375 (F1T8W6)
  2 5-aminolevulinate = porphobilinogen + 2 H2O + H(+) [RHEA:24064]

Pathway: protoporphyrin-IX biosynthesis (porphyrin-containing compound metabolism) in Ruminiclostridium papyrosolvens DSM 2782.
